Glycosaminoglycan biosynthesis - chondroitin sulfate / dermatan sulfate - Gallus gallus (chicken)
KEGG pathway gga00532
Organism: Gallus gallus (chicken) (Eukaryotes > Animals > Birds > Galliformes)
Projected from a reference pathway through KEGG orthologs, so not all of it need apply to this organism.
Class: Metabolism > Glycan biosynthesis and metabolism

Glycosaminoglycans (GAGs) are linear polysaccharide chains consisting of repeating disaccharide units and form proteglycans by covalently attaching to their core proteins. Chondroitin sulfate (CS) is a glycosaminoglycan with the disaccharide unit of beta-D-galactosamine (GalNAc) and beta-D-glucuronic acid (GlcA), and often modified with ester-linked sulfate at certain positions. Dermatan sulfate (DS) is a modified form of CS, in which a portion of D-glucuronate residues is epimerized to L-iduronates (IdoA). CS and DS are linked to serine residues in core proteins via a linkage tetrasaccharide formed by the transfer of xylose and three more residues. The assembly process of CS is initiated by transferring GalNAc residue to the linkage tetrasaccharide. The polymerization is catalyzed by bifunctional enzymes (chondroitin synthases) possessing both beta 1,3 glucuronosyltransferase and beta 1,4 N-acetylgalactosaminyltransferase activities. Chondroitin polymerization also requires the action of the chondroitin polymerizing factor. There are various O-sulfation patterns in CS and DS, where 4-O sulfation and 6-O sulfation of GalNAc and 2-O-sulfation of the uronic acids (GlcA / IdoA) are mainly found.

Glycosaminoglycan biosynthesis, chondroitin sulfate backbone (module M00058, complete in this genome)
1) (Gal)2 (GlcA)1 (Xyl)1 (Ser)1 => (Gal)2 (GalNAc)1 (GlcA)1 (Xyl)1 (Ser)1. UDP-N-acetyl-D-galactosamine + G00157 <=> UDP + G00158 (R05929, EC 2.4.1.174). Catalysed by chondroitin sulfate N-acetylgalactosaminyltransferase 1/2: CSGALNACT2 (423632), CSGALNACT1 (422488).
2) (Gal)2 (GalNAc)1 (GlcA)1 (Xyl)1 (Ser)1 => (Gal)2 (GalNAc)1 (GlcA)2 (Xyl)1 (Ser)1. UDP-D-glucuronate + G00158 <=> UDP + G00159 (R05931, EC 2.4.1.226). Catalysed by chondroitin polymerizing factor: CHPF (769112); chondroitin polymerizing factor 2: CHPF2 (426039); chondroitin sulfate synthase: CHSY3 (415598), CHSY1 (415521).
3) (Gal)2 (GalNAc)1 (GlcA)2 (Xyl)1 (Ser)1 => (Gal)2 (GalNAc)2 (GlcA)2 (Xyl)1 (Ser)1. UDP-N-acetyl-D-galactosamine + G00159 <=> UDP + G00160 (R05932, EC 2.4.1.175). Catalysed by chondroitin polymerizing factor: CHPF; chondroitin sulfate synthase: CHSY3, CHSY1.

Glycosaminoglycan biosynthesis, linkage tetrasaccharide (module M00057, partly present)
1) [Protein]-L-serine => (Xyl)1 (Ser)1. UDP-D-xylose + [Protein]-L-serine <=> UDP + G00154 (R05925, EC 2.4.2.26). Catalysed by protein xylosyltransferase: XYLT1 (414781), XYLT2 (414780).
2) (Xyl)1 (Ser)1 => (Gal)1 (Xyl)1 (Ser)1. UDP-D-galactose + G00154 <=> UDP + G00155 (R05926, EC 2.4.1.133). Catalysed by xylosylprotein 4-beta-galactosyltransferase: B4GALT7 (416359).
3) (Gal)1 (Xyl)1 (Ser)1 => (Gal)2 (Xyl)1 (Ser)1. UDP-D-galactose + G00155 <=> UDP + G00156 (R05927, EC 2.4.1.134). Catalysed by galactosylxylosylprotein 3-beta-galactosyltransferase: B3GALT6 (428185).
4) (Gal)2 (Xyl)1 (Ser)1 => (Gal)2 (GlcA)1 (Xyl)1 (Ser)1. Reaction R05928. No gene is listed for this step.

Further reactions
- Chondroitin <=> Dermatan (R04104, EC 5.1.3.19). Catalysed by chondroitin-glucuronate 5-epimerase: DSE (421745), DSEL (421028).

Other genes on the map
- CHST11 (418081): carbohydrate sulfotransferase 11 [K01017; EC 2.8.2.5]
- CHST12 (416469): carbohydrate sulfotransferase 12 [K04742; EC 2.8.2.5]
- CHST13 (416032): carbohydrate sulfotransferase 13 isoform X2 [K07779; EC 2.8.2.5]
- CHST3 (396018): carbohydrate sulfotransferase 3 [K01020; EC 2.8.2.17]
- CHST7 (107051963): carbohydrate sulfotransferase 7 [K04743; EC 2.8.2.17]
- CHST15 (423952): carbohydrate sulfotransferase 15 [K08106; EC 2.8.2.33]
- UST (768809): uronyl 2-sulfotransferase isoform X1 [K03193; EC 2.8.2.-]
- CHST14 (770193): carbohydrate sulfotransferase 14 [K08105; EC 2.8.2.35]

Modules complete in this genome
- Glycosaminoglycan biosynthesis, chondroitin sulfate backbone (M00058)
